Organism: Natrialba swarupiae. Proteins placed by automatic annotation (unreviewed entries).

Other members. Genes: FYC77_11055 (A0A5D5AQC1)

Pathway: protein glycosylation (protein modification) in Natrialba swarupiae.
